Organism: Puccinia graminis f. sp. tritici CRL 75-36-700-3. Proteins placed by automatic annotation (unreviewed entries).

Sub-pathway: CO(2) and NH(3) from urea (urease route)
Step 1 of 1: urease (EC 3.5.1.5). Genes: PGTG_19195 (E3L9M4)
  urea + 2 H2O + H(+) = hydrogencarbonate + 2 NH4(+) [RHEA:20557]

Not placed at a step:
Other members. Genes: PGTG_03984 (E3K153)

Pathway: urea degradation (nitrogen metabolism) in Puccinia graminis f. sp. tritici CRL 75-36-700-3.
